A KEGG organism pathway
Organism: Clostridium chauvoei (Prokaryotes > Bacteria > Clostridia > Clostridium)
Genes are placed on KEGG's reference pathway by orthology. The organism may not use every step.

[Reaction sequence 1 (genes listed for only part of it)]
(1) Phosphoenolpyruvate + D-Erythrose 4-phosphate => 2-Dehydro-3-deoxy-D-arabino-heptonate 7-phosphate. Phosphoenolpyruvate + D-Erythrose 4-phosphate + H2O <=> 2-Dehydro-3-deoxy-D-arabino-heptonate 7-phosphate + Orthophosphate (R01826, EC 2.5.1.54). Catalysed by 3-deoxy-7-phosphoheptulonate synthase: BTM20_04065.
(2) 2-Dehydro-3-deoxy-D-arabino-heptonate 7-phosphate => 3-Dehydroquinate. 2-Dehydro-3-deoxy-D-arabino-heptonate 7-phosphate <=> 3-Dehydroquinate + Orthophosphate (R03083, EC 4.2.3.4). Catalysed by 3-dehydroquinate synthase: BTM20_04025.
(3) 3-Dehydroquinate <=> 3-Dehydroshikimate. 3-Dehydroquinate <=> 3-Dehydroshikimate + H2O (R03084, EC 4.2.1.10). Catalysed by 3-dehydroquinate dehydratase II: BTM20_04060.
(4) 3-Dehydroshikimate <=> Shikimate. Reaction R02413. No gene is listed for this step.
(5) Shikimate => Shikimate 3-phosphate. ATP + Shikimate <=> ADP + Shikimate 3-phosphate (R02412, EC 2.7.1.71). Catalysed by shikimate kinase: BTM20_04055.
(6) Shikimate 3-phosphate <=> 5-O-(1-Carboxyvinyl)-3-phosphoshikimate. Phosphoenolpyruvate + Shikimate 3-phosphate <=> Orthophosphate + 5-O-(1-Carboxyvinyl)-3-phosphoshikimate (R03460, EC 2.5.1.19). Catalysed by 3-phosphoshikimate 1-carboxyvinyltransferase: BTM20_04030.
(7) 5-O-(1-Carboxyvinyl)-3-phosphoshikimate => Chorismate. 5-O-(1-Carboxyvinyl)-3-phosphoshikimate <=> Chorismate + Orthophosphate (R01714, EC 4.2.3.5). Catalysed by chorismate synthase: BTM20_04035.

[Reaction sequence 2]
(1) Chorismate <=> Prephenate (R01715, EC 5.4.99.5). Catalysed by chorismate mutase: BTM20_00495; chorismate mutase / prephenate dehydratase: BTM20_04045.
(2) Prephenate => Phenylpyruvate. Prephenate <=> Phenylpyruvate + H2O + CO2 (R01373, EC 4.2.1.51). Catalysed by chorismate mutase / prephenate dehydratase: BTM20_04045.
(3) Phenylpyruvate <=> L-Phenylalanine. L-Phenylalanine + 2-Oxoglutarate <=> Phenylpyruvate + L-Glutamate (R00694, EC 2.6.1.1, 2.6.1.9). Catalysed by aspartate aminotransferase: BTM20_04870; histidinol-phosphate aminotransferase: BTM20_09775.

[Further reactions]
* 3-(4-Hydroxyphenyl)pyruvate <=> L-Tyrosine. L-Tyrosine + 2-Oxoglutarate <=> 3-(4-Hydroxyphenyl)pyruvate + L-Glutamate (R00734, EC 2.6.1.1, 2.6.1.9). Catalysed by aspartate aminotransferase: BTM20_04870; histidinol-phosphate aminotransferase: BTM20_09775.
* L-Arogenate => L-Phenylalanine. L-Arogenate <=> L-Phenylalanine + H2O + CO2 (R00691, EC 4.2.1.51). Catalysed by chorismate mutase / prephenate dehydratase: BTM20_04045.

The pathway described above: Phenylalanine, tyrosine and tryptophan biosynthesis - Clostridium chauvoei
KEGG pathway cchv00400
Class: Metabolism > Amino acid metabolism
